Organism: Saccharophagus degradans 2-40. Proteins placed by automatic annotation (unreviewed entries).

Sub-pathway: 7,8-dihydroneopterin triphosphate from GTP
Step 1 of 1: GTP cyclohydrolase I (EC 3.5.4.16). Genes: folE (Sde_2093, Q21IX6)
  GTP + H2O = 7,8-dihydroneopterin 3'-triphosphate + formate + H(+) [RHEA:17473]

Pathway: 7,8-dihydroneopterin triphosphate biosynthesis (cofactor biosynthesis) in Saccharophagus degradans 2-40.
